Vancomycin resistance - Stutzerimonas balearica
KEGG pathway pbm01502
Organism: Stutzerimonas balearica (Prokaryotes > Bacteria > other Gammaproteobacteria > Stutzerimonas)
Projected from a reference pathway through KEGG orthologs, so not all of it need apply to this organism.
Class: Human Diseases > Drug resistance: antimicrobial

Vancomycin (VCM) is a glycopeptide antibiotic agent that inhibits the synthesis of peptidolgycan in the production of bacterial cell walls. It is active in most Gram-positive bacteria and acts by binding to the D-Ala-D-Ala C-terminus of pentapeptide, thus blocking the addition of subunits to the peptidoglycan backbone. The resistance to VCM was first described among enterococci in the late 1980s in Europe. Subsequently, vancomycin-resistant enteococci (VRE) have been observed in many countries. The genes encoding resistance are carried on plasmids that can tranfer themselves from cell to cell and on tranponsons that can jump from plamids to the chromosome. Up to now, at least six resistance operon types are characterized, namely VanA, VanB, VanC, VanD, VanE and VanG. The VanA and VanB operons are detected on plasmids or in the chromosome, whereas the rest are found in the chromosome. In addition, Streptomyces, which is non-pathogenic, non-glycopeptide-producing actinomycete, also shows high-level resistance to VCM. In Streptomyces, novel genes (vanK and vanJ) are characterized with no counterparts found in the resistance clusters of pathogenic bacteria. The expression of vancomycin resistance pathway is induced by the VanS-VanR two component system, and D-Ala-D-Lac or D-Ala-D-Ser dipsipeptides are formed in place of D-Ala-D-Ala dipeptide. Thus, VCM cannot bind to pentadepsipeptide[D-Lac] or pentadepsipeptide[D-Ser]. The D-Ala-D-Lac variation shows high levels of resistance to VCM, especially in VanA type, wheras the D-Ala-D-Ser variation shows low levels of resistance. The modified pepidoglycan can interact with cross-linking enzymes (PBPs), thus cell wall is successfully formed.

## Genes
  CL52_15950: D-alanine--D-alanine ligase [K01921; EC 6.3.2.4]
  alr (CL52_03475): alanine racemase [K01775; EC 5.1.1.1]
  CL52_15980: UDP-N-acetylmuramoyl-tripeptide--D-alanyl-D-alanine ligase [K01929; EC 6.3.2.10]
  CL52_15975: phospho-N-acetylmuramoyl-pentapeptide-transferase [K01000; EC 2.7.8.13]
  murG (CL52_15960): UDP-diphospho-muramoylpentapeptide beta-N-acetylglucosaminyltransferase [K02563; EC 2.4.1.227]

## Related pathways
  Peptidoglycan biosynthesis
